maker-scaffold00096-augustus-gene-1.43 targets (part 3 of 4)
Castanea mollissima, PlantRegMap

Genes with the motif in their promoter, continued:
maker-scaffold00648-snap-gene-0.57 maker-scaffold00651-snap-gene-0.49 maker-scaffold00652-snap-gene-0.47 maker-scaffold00654-snap-gene-0.48 maker-scaffold00655-snap-gene-0.61 maker-scaffold00657-snap-gene-0.39 maker-scaffold00665-augustus-gene-0.29 maker-scaffold00668-snap-gene-0.45 maker-scaffold00672-augustus-gene-0.33 maker-scaffold00674-snap-gene-0.45 maker-scaffold00676-augustus-gene-0.35 maker-scaffold00678-snap-gene-0.24 maker-scaffold00687-augustus-gene-0.35 maker-scaffold00692-snap-gene-0.34 maker-scaffold00692-snap-gene-0.38 maker-scaffold00707-snap-gene-0.44 maker-scaffold00719-augustus-gene-0.53 maker-scaffold00723-augustus-gene-0.42 maker-scaffold00724-snap-gene-0.50 maker-scaffold00737-augustus-gene-0.36 maker-scaffold00742-snap-gene-0.53 maker-scaffold00744-snap-gene-0.62 maker-scaffold00747-snap-gene-0.48 maker-scaffold00747-snap-gene-0.50 maker-scaffold00749-augustus-gene-0.30
maker-scaffold00761-augustus-gene-0.50 maker-scaffold00762-augustus-gene-0.36 maker-scaffold00779-augustus-gene-0.31 maker-scaffold00786-snap-gene-0.63 maker-scaffold00814-augustus-gene-0.29 maker-scaffold00814-snap-gene-0.38 maker-scaffold00817-snap-gene-0.52 maker-scaffold00821-augustus-gene-0.36 maker-scaffold00830-augustus-gene-0.44 maker-scaffold00832-snap-gene-0.68 maker-scaffold00832-snap-gene-0.69 maker-scaffold00834-augustus-gene-0.36 maker-scaffold00847-augustus-gene-0.34 maker-scaffold00851-augustus-gene-0.48 maker-scaffold00856-augustus-gene-0.35 maker-scaffold00859-augustus-gene-0.54 maker-scaffold00862-augustus-gene-0.47 maker-scaffold00866-snap-gene-0.45 maker-scaffold00897-augustus-gene-0.31 maker-scaffold00901-augustus-gene-0.33 maker-scaffold00927-augustus-gene-0.49 maker-scaffold00939-snap-gene-0.45 maker-scaffold00957-augustus-gene-0.41 maker-scaffold00965-augustus-gene-0.42 maker-scaffold00965-augustus-gene-0.44
maker-scaffold00987-augustus-gene-0.34 maker-scaffold00988-augustus-gene-0.38 maker-scaffold00995-snap-gene-0.37 maker-scaffold01001-augustus-gene-0.35 maker-scaffold01006-snap-gene-0.25 maker-scaffold01008-augustus-gene-0.41 maker-scaffold01013-snap-gene-0.33 maker-scaffold01014-snap-gene-0.42 maker-scaffold01029-snap-gene-0.40 maker-scaffold01044-augustus-gene-0.23 maker-scaffold01053-augustus-gene-0.28 maker-scaffold01056-augustus-gene-0.34 maker-scaffold01059-augustus-gene-0.21 maker-scaffold01060-augustus-gene-0.23 maker-scaffold01061-augustus-gene-0.28 maker-scaffold01074-snap-gene-0.36 maker-scaffold01088-augustus-gene-0.31 maker-scaffold01089-snap-gene-0.46 maker-scaffold01095-augustus-gene-0.36 maker-scaffold01098-snap-gene-0.38 maker-scaffold01105-augustus-gene-0.40 maker-scaffold01111-augustus-gene-0.32 maker-scaffold01118-snap-gene-0.43 maker-scaffold01123-snap-gene-0.38 maker-scaffold01124-snap-gene-0.29
maker-scaffold01138-augustus-gene-0.30 maker-scaffold01158-augustus-gene-0.20 maker-scaffold01162-augustus-gene-0.27 maker-scaffold01164-augustus-gene-0.29 maker-scaffold01165-snap-gene-0.33 maker-scaffold01178-augustus-gene-0.35 maker-scaffold01178-snap-gene-0.39 maker-scaffold01190-snap-gene-0.35 maker-scaffold01192-snap-gene-0.21 maker-scaffold01193-snap-gene-0.42 maker-scaffold01198-augustus-gene-0.28 maker-scaffold01199-snap-gene-0.29 maker-scaffold01202-augustus-gene-0.28 maker-scaffold01209-snap-gene-0.39 maker-scaffold01223-snap-gene-0.30 maker-scaffold01232-augustus-gene-0.22 maker-scaffold01232-snap-gene-0.23 maker-scaffold01233-augustus-gene-0.26 maker-scaffold01250-augustus-gene-0.31 maker-scaffold01252-snap-gene-0.48 maker-scaffold01255-augustus-gene-0.26 maker-scaffold01259-augustus-gene-0.31 maker-scaffold01259-augustus-gene-0.34 maker-scaffold01259-augustus-gene-0.35 maker-scaffold01271-augustus-gene-0.41
maker-scaffold01286-snap-gene-0.17 maker-scaffold01299-snap-gene-0.24 maker-scaffold01313-snap-gene-0.47 maker-scaffold01317-snap-gene-0.37 maker-scaffold01323-snap-gene-0.39 maker-scaffold01324-augustus-gene-0.42 maker-scaffold01338-snap-gene-0.40 maker-scaffold01345-snap-gene-0.43 maker-scaffold01350-augustus-gene-0.29 maker-scaffold01353-augustus-gene-0.38 maker-scaffold01373-augustus-gene-0.36 maker-scaffold01391-snap-gene-0.15 maker-scaffold01392-augustus-gene-0.25 maker-scaffold01421-snap-gene-0.32 maker-scaffold01425-snap-gene-0.51 maker-scaffold01426-augustus-gene-0.28 maker-scaffold01427-snap-gene-0.30 maker-scaffold01430-augustus-gene-0.42 maker-scaffold01433-snap-gene-0.39 maker-scaffold01440-augustus-gene-0.31 maker-scaffold01459-snap-gene-0.19 maker-scaffold01469-augustus-gene-0.27 maker-scaffold01473-augustus-gene-0.30 maker-scaffold01481-augustus-gene-0.22 maker-scaffold01494-augustus-gene-0.32
maker-scaffold01502-snap-gene-0.34 maker-scaffold01515-snap-gene-0.29 maker-scaffold01517-augustus-gene-0.23 maker-scaffold01522-augustus-gene-0.29 maker-scaffold01524-augustus-gene-0.26 maker-scaffold01545-augustus-gene-0.17 maker-scaffold01562-snap-gene-0.37 maker-scaffold01567-augustus-gene-0.21 maker-scaffold01584-augustus-gene-0.28 maker-scaffold01606-augustus-gene-0.27 maker-scaffold01610-augustus-gene-0.42 maker-scaffold01611-snap-gene-0.32 maker-scaffold01618-snap-gene-0.43 maker-scaffold01619-snap-gene-0.31 maker-scaffold01626-augustus-gene-0.17 maker-scaffold01631-augustus-gene-0.38 maker-scaffold01633-augustus-gene-0.20 maker-scaffold01633-snap-gene-0.22 maker-scaffold01653-augustus-gene-0.32 maker-scaffold01656-snap-gene-0.33 maker-scaffold01665-snap-gene-0.18 maker-scaffold01671-snap-gene-0.17 maker-scaffold01677-snap-gene-0.34 maker-scaffold01684-augustus-gene-0.32 maker-scaffold01692-snap-gene-0.26
maker-scaffold01708-augustus-gene-0.20 maker-scaffold01721-snap-gene-0.25 maker-scaffold01727-augustus-gene-0.33 maker-scaffold01735-augustus-gene-0.32 maker-scaffold01741-augustus-gene-0.21 maker-scaffold01748-augustus-gene-0.27 maker-scaffold01756-snap-gene-0.31 maker-scaffold01793-augustus-gene-0.18 maker-scaffold01812-snap-gene-0.37 maker-scaffold01814-snap-gene-0.34 maker-scaffold01818-snap-gene-0.28 maker-scaffold01822-snap-gene-0.29 maker-scaffold01822-snap-gene-0.32 maker-scaffold01823-augustus-gene-0.19 maker-scaffold01827-augustus-gene-0.26 maker-scaffold01828-augustus-gene-0.22 maker-scaffold01847-augustus-gene-0.20 maker-scaffold01848-snap-gene-0.42 maker-scaffold01849-augustus-gene-0.29 maker-scaffold01856-augustus-gene-0.27 maker-scaffold01863-snap-gene-0.21 maker-scaffold01883-augustus-gene-0.31 maker-scaffold01885-snap-gene-0.40 maker-scaffold01885-snap-gene-0.43 maker-scaffold01887-augustus-gene-0.21
maker-scaffold01905-snap-gene-0.29 maker-scaffold01935-snap-gene-0.30 maker-scaffold01948-augustus-gene-0.32 maker-scaffold01955-snap-gene-0.29 maker-scaffold01958-augustus-gene-0.22 maker-scaffold01958-snap-gene-0.26 maker-scaffold01987-augustus-gene-0.28 maker-scaffold01995-augustus-gene-0.33 maker-scaffold02000-augustus-gene-0.33 maker-scaffold02001-augustus-gene-0.17 maker-scaffold02009-augustus-gene-0.24 maker-scaffold02055-snap-gene-0.23 maker-scaffold02057-snap-gene-0.32 maker-scaffold02060-augustus-gene-0.33 maker-scaffold02060-snap-gene-0.43 maker-scaffold02065-snap-gene-0.32 maker-scaffold02077-augustus-gene-0.42 maker-scaffold02081-augustus-gene-0.36 maker-scaffold02112-augustus-gene-0.16 maker-scaffold02114-augustus-gene-0.15 maker-scaffold02120-snap-gene-0.33 maker-scaffold02124-augustus-gene-0.27 maker-scaffold02135-augustus-gene-0.25 maker-scaffold02135-augustus-gene-0.28 maker-scaffold02140-augustus-gene-0.22
maker-scaffold02149-snap-gene-0.34 maker-scaffold02154-snap-gene-0.26 maker-scaffold02194-augustus-gene-0.21 maker-scaffold02203-augustus-gene-0.25 maker-scaffold02205-augustus-gene-0.35 maker-scaffold02215-snap-gene-0.29 maker-scaffold02219-augustus-gene-0.26 maker-scaffold02226-augustus-gene-0.29 maker-scaffold02228-snap-gene-0.38 maker-scaffold02260-augustus-gene-0.22 maker-scaffold02266-augustus-gene-0.22 maker-scaffold02269-augustus-gene-0.30 maker-scaffold02273-snap-gene-0.31 maker-scaffold02275-augustus-gene-0.16 maker-scaffold02285-augustus-gene-0.24 maker-scaffold02303-augustus-gene-0.25 maker-scaffold02318-snap-gene-0.14 maker-scaffold02329-snap-gene-0.24 maker-scaffold02330-augustus-gene-0.13 maker-scaffold02332-snap-gene-0.37 maker-scaffold02333-snap-gene-0.19 maker-scaffold02349-snap-gene-0.22 maker-scaffold02357-snap-gene-0.29 maker-scaffold02372-snap-gene-0.43 maker-scaffold02378-snap-gene-0.33
maker-scaffold02385-snap-gene-0.21 maker-scaffold02406-snap-gene-0.26 maker-scaffold02421-augustus-gene-0.13 maker-scaffold02425-snap-gene-0.25 maker-scaffold02432-snap-gene-0.33 maker-scaffold02436-augustus-gene-0.22 maker-scaffold02443-augustus-gene-0.19 maker-scaffold02462-augustus-gene-0.13 maker-scaffold02471-augustus-gene-0.27 maker-scaffold02477-augustus-gene-0.16 maker-scaffold02481-augustus-gene-0.19 maker-scaffold02501-augustus-gene-0.37 maker-scaffold02503-snap-gene-0.14 maker-scaffold02518-snap-gene-0.25 maker-scaffold02524-augustus-gene-0.17 maker-scaffold02524-snap-gene-0.28 maker-scaffold02526-augustus-gene-0.20 maker-scaffold02539-augustus-gene-0.16 maker-scaffold02560-augustus-gene-0.20 maker-scaffold02562-augustus-gene-0.23 maker-scaffold02569-snap-gene-0.22 maker-scaffold02580-snap-gene-0.34 maker-scaffold02584-augustus-gene-0.23 maker-scaffold02595-snap-gene-0.26 maker-scaffold02606-snap-gene-0.34
maker-scaffold02606-snap-gene-0.35 maker-scaffold02616-snap-gene-0.26 maker-scaffold02621-augustus-gene-0.21 maker-scaffold02631-snap-gene-0.29 maker-scaffold02644-augustus-gene-0.36 maker-scaffold02645-augustus-gene-0.24 maker-scaffold02650-snap-gene-0.25 maker-scaffold02655-snap-gene-0.28 maker-scaffold02662-augustus-gene-0.22 maker-scaffold02668-snap-gene-0.26 maker-scaffold02682-snap-gene-0.25 maker-scaffold02688-augustus-gene-0.23 maker-scaffold02691-augustus-gene-0.20 maker-scaffold02693-snap-gene-0.34 maker-scaffold02698-augustus-gene-0.21 maker-scaffold02706-snap-gene-0.13 maker-scaffold02707-augustus-gene-0.21 maker-scaffold02715-augustus-gene-0.22 maker-scaffold02735-augustus-gene-0.27 maker-scaffold02762-snap-gene-0.27 maker-scaffold02769-snap-gene-0.23 maker-scaffold02778-augustus-gene-0.16 maker-scaffold02786-augustus-gene-0.22 maker-scaffold02806-augustus-gene-0.23 maker-scaffold02808-augustus-gene-0.3
maker-scaffold02811-augustus-gene-0.20 maker-scaffold02813-augustus-gene-0.15 maker-scaffold02816-augustus-gene-0.19 maker-scaffold02819-augustus-gene-0.29 maker-scaffold02829-augustus-gene-0.20 maker-scaffold02847-augustus-gene-0.22 maker-scaffold02863-augustus-gene-0.16 maker-scaffold02874-snap-gene-0.14 maker-scaffold02881-augustus-gene-0.26 maker-scaffold02890-augustus-gene-0.17 maker-scaffold02893-snap-gene-0.47 maker-scaffold02899-snap-gene-0.16 maker-scaffold02908-augustus-gene-0.24 maker-scaffold02913-snap-gene-0.25 maker-scaffold02914-augustus-gene-0.14 maker-scaffold02926-snap-gene-0.28 maker-scaffold02931-augustus-gene-0.19 maker-scaffold02933-augustus-gene-0.13 maker-scaffold02951-augustus-gene-0.25 maker-scaffold02954-augustus-gene-0.23 maker-scaffold02993-snap-gene-0.23 maker-scaffold02999-augustus-gene-0.26 maker-scaffold03012-snap-gene-0.24 maker-scaffold03017-snap-gene-0.18 maker-scaffold03017-snap-gene-0.19
maker-scaffold03022-snap-gene-0.22 maker-scaffold03025-augustus-gene-0.15 maker-scaffold03028-augustus-gene-0.23 maker-scaffold03034-snap-gene-0.19 maker-scaffold03046-snap-gene-0.16 maker-scaffold03060-snap-gene-0.14 maker-scaffold03091-augustus-gene-0.19 maker-scaffold03097-snap-gene-0.32 maker-scaffold03105-snap-gene-0.20 maker-scaffold03107-augustus-gene-0.21 maker-scaffold03113-augustus-gene-0.13 maker-scaffold03113-snap-gene-0.21 maker-scaffold03116-snap-gene-0.23 maker-scaffold03119-snap-gene-0.24 maker-scaffold03122-snap-gene-0.22 maker-scaffold03131-snap-gene-0.30 maker-scaffold03157-augustus-gene-0.18 maker-scaffold03165-snap-gene-0.20 maker-scaffold03173-augustus-gene-0.17 maker-scaffold03176-augustus-gene-0.12 maker-scaffold03217-augustus-gene-0.14 maker-scaffold03228-snap-gene-0.26 maker-scaffold03230-snap-gene-0.27 maker-scaffold03234-augustus-gene-0.13 maker-scaffold03241-augustus-gene-0.18
maker-scaffold03255-augustus-gene-0.17 maker-scaffold03259-augustus-gene-0.38 maker-scaffold03259-augustus-gene-0.42 maker-scaffold03265-snap-gene-0.29 maker-scaffold03267-snap-gene-0.18 maker-scaffold03295-snap-gene-0.26 maker-scaffold03324-augustus-gene-0.20 maker-scaffold03359-augustus-gene-0.17 maker-scaffold03391-augustus-gene-0.22 maker-scaffold03406-snap-gene-0.30 maker-scaffold03417-augustus-gene-0.28 maker-scaffold03428-snap-gene-0.16 maker-scaffold03433-augustus-gene-0.19 maker-scaffold03451-snap-gene-0.15 maker-scaffold03465-snap-gene-0.20 maker-scaffold03487-augustus-gene-0.16 maker-scaffold03490-augustus-gene-0.23 maker-scaffold03506-augustus-gene-0.17 maker-scaffold03509-augustus-gene-0.22 maker-scaffold03514-snap-gene-0.13 maker-scaffold03526-augustus-gene-0.20 maker-scaffold03527-snap-gene-0.23 maker-scaffold03571-snap-gene-0.18 maker-scaffold03580-augustus-gene-0.25 maker-scaffold03619-snap-gene-0.23
maker-scaffold03620-augustus-gene-0.13 maker-scaffold03626-augustus-gene-0.24 maker-scaffold03627-augustus-gene-0.13 maker-scaffold03643-augustus-gene-0.21 maker-scaffold03643-augustus-gene-0.22 maker-scaffold03644-augustus-gene-0.21 maker-scaffold03648-snap-gene-0.19 maker-scaffold03657-augustus-gene-0.17 maker-scaffold03659-augustus-gene-0.18 maker-scaffold03660-augustus-gene-0.18 maker-scaffold03666-snap-gene-0.17 maker-scaffold03703-augustus-gene-0.18 maker-scaffold03728-snap-gene-0.14 maker-scaffold03734-snap-gene-0.30 maker-scaffold03752-augustus-gene-0.18 maker-scaffold03760-augustus-gene-0.14 maker-scaffold03765-augustus-gene-0.26 maker-scaffold03783-snap-gene-0.36 maker-scaffold03787-augustus-gene-0.23 maker-scaffold03798-snap-gene-0.14 maker-scaffold03830-augustus-gene-0.16 maker-scaffold03852-augustus-gene-0.12 maker-scaffold03857-augustus-gene-0.23 maker-scaffold03861-snap-gene-0.19 maker-scaffold03869-augustus-gene-0.30
maker-scaffold03876-augustus-gene-0.22 maker-scaffold03881-augustus-gene-0.20 maker-scaffold03883-snap-gene-0.18 maker-scaffold03890-snap-gene-0.26 maker-scaffold03904-snap-gene-0.22 maker-scaffold03923-snap-gene-0.15 maker-scaffold03953-augustus-gene-0.14 maker-scaffold03959-snap-gene-0.13 maker-scaffold03960-snap-gene-0.31 maker-scaffold03974-snap-gene-0.22 maker-scaffold03974-snap-gene-0.24 maker-scaffold04002-augustus-gene-0.20 maker-scaffold04017-snap-gene-0.27 maker-scaffold04041-snap-gene-0.21 maker-scaffold04049-snap-gene-0.26 maker-scaffold04068-augustus-gene-0.19 maker-scaffold04084-snap-gene-0.21 maker-scaffold04091-snap-gene-0.22 maker-scaffold04095-augustus-gene-0.12 maker-scaffold04103-augustus-gene-0.16 maker-scaffold04161-snap-gene-0.26 maker-scaffold04173-augustus-gene-0.12 maker-scaffold04189-snap-gene-0.19 maker-scaffold04209-snap-gene-0.17 maker-scaffold04219-augustus-gene-0.14
maker-scaffold04233-snap-gene-0.20 maker-scaffold04241-augustus-gene-0.19 maker-scaffold04266-snap-gene-0.15 maker-scaffold04298-augustus-gene-0.15 maker-scaffold04316-snap-gene-0.20 maker-scaffold04333-augustus-gene-0.12 maker-scaffold04339-snap-gene-0.19 maker-scaffold04347-augustus-gene-0.10 maker-scaffold04375-snap-gene-0.19 maker-scaffold04391-augustus-gene-0.12 maker-scaffold04399-augustus-gene-0.12 maker-scaffold04411-augustus-gene-0.15 maker-scaffold04412-snap-gene-0.20 maker-scaffold04414-snap-gene-0.27 maker-scaffold04418-augustus-gene-0.7 maker-scaffold04425-augustus-gene-0.12 maker-scaffold04448-snap-gene-0.14 maker-scaffold04459-snap-gene-0.25 maker-scaffold04461-augustus-gene-0.22 maker-scaffold04463-snap-gene-0.6 maker-scaffold04465-augustus-gene-0.26 maker-scaffold04508-augustus-gene-0.9 maker-scaffold04515-snap-gene-0.13 maker-scaffold04535-snap-gene-0.21 maker-scaffold04540-snap-gene-0.13
maker-scaffold04550-snap-gene-0.24 maker-scaffold04553-snap-gene-0.13 maker-scaffold04560-augustus-gene-0.7 maker-scaffold04565-augustus-gene-0.12 maker-scaffold04568-augustus-gene-0.12 maker-scaffold04578-snap-gene-0.25 maker-scaffold04603-augustus-gene-0.23 maker-scaffold04639-snap-gene-0.15 maker-scaffold04662-augustus-gene-0.23 maker-scaffold04679-augustus-gene-0.18 maker-scaffold04696-augustus-gene-0.15 maker-scaffold04702-snap-gene-0.13 maker-scaffold04702-snap-gene-0.15 maker-scaffold04711-snap-gene-0.16 maker-scaffold04765-snap-gene-0.14 maker-scaffold04772-augustus-gene-0.17 maker-scaffold04777-augustus-gene-0.19 maker-scaffold04793-augustus-gene-0.3 maker-scaffold04813-snap-gene-0.23 maker-scaffold04829-augustus-gene-0.14 maker-scaffold04844-augustus-gene-0.17 maker-scaffold04870-snap-gene-0.17 maker-scaffold04874-augustus-gene-0.8 maker-scaffold04901-snap-gene-0.19 maker-scaffold04956-snap-gene-0.17
maker-scaffold04981-augustus-gene-0.2 maker-scaffold04982-augustus-gene-0.16 maker-scaffold05001-augustus-gene-0.10 maker-scaffold05007-augustus-gene-0.17 maker-scaffold05013-augustus-gene-0.7 maker-scaffold05055-snap-gene-0.12 maker-scaffold05086-snap-gene-0.15 maker-scaffold05106-augustus-gene-0.10 maker-scaffold05133-snap-gene-0.25 maker-scaffold05180-augustus-gene-0.8 maker-scaffold05202-snap-gene-0.11 maker-scaffold05207-snap-gene-0.17 maker-scaffold05209-snap-gene-0.14 maker-scaffold05214-snap-gene-0.21 maker-scaffold05253-snap-gene-0.15 maker-scaffold05264-snap-gene-0.17 maker-scaffold05271-snap-gene-0.17 maker-scaffold05282-augustus-gene-0.18 maker-scaffold05297-augustus-gene-0.9 maker-scaffold05330-snap-gene-0.15 maker-scaffold05344-snap-gene-0.15 maker-scaffold05361-augustus-gene-0.16 maker-scaffold05364-augustus-gene-0.7 maker-scaffold05415-snap-gene-0.13 maker-scaffold05416-snap-gene-0.19
maker-scaffold05418-augustus-gene-0.12 maker-scaffold05442-snap-gene-0.15 maker-scaffold05450-augustus-gene-0.11 maker-scaffold05485-augustus-gene-0.18 maker-scaffold05515-snap-gene-0.9 maker-scaffold05533-augustus-gene-0.5 maker-scaffold05540-augustus-gene-0.9 maker-scaffold05545-snap-gene-0.15 maker-scaffold05558-snap-gene-0.12 maker-scaffold05603-snap-gene-0.9 maker-scaffold05685-snap-gene-0.16 maker-scaffold05698-snap-gene-0.16 maker-scaffold05702-augustus-gene-0.13 maker-scaffold05711-snap-gene-0.19 maker-scaffold05726-snap-gene-0.11 maker-scaffold05730-snap-gene-0.21 maker-scaffold05746-augustus-gene-0.11 maker-scaffold05802-augustus-gene-0.12 maker-scaffold05820-snap-gene-0.17 maker-scaffold05833-snap-gene-0.8 maker-scaffold05882-augustus-gene-0.9 maker-scaffold05894-snap-gene-0.11 maker-scaffold05911-augustus-gene-0.14 maker-scaffold05925-snap-gene-0.9 maker-scaffold05987-augustus-gene-0.18
maker-scaffold06007-augustus-gene-0.21 maker-scaffold06012-augustus-gene-0.14 maker-scaffold06015-snap-gene-0.13 maker-scaffold06064-snap-gene-0.15 maker-scaffold06090-augustus-gene-0.13 maker-scaffold06110-snap-gene-0.16 maker-scaffold06140-augustus-gene-0.11 maker-scaffold06152-augustus-gene-0.15 maker-scaffold06172-snap-gene-0.18 maker-scaffold06179-snap-gene-0.13 maker-scaffold06186-augustus-gene-0.14 maker-scaffold06186-snap-gene-0.18 maker-scaffold06201-snap-gene-0.22 maker-scaffold06244-augustus-gene-0.9 maker-scaffold06262-snap-gene-0.16 maker-scaffold06269-snap-gene-0.12 maker-scaffold06294-snap-gene-0.15 maker-scaffold06299-augustus-gene-0.10 maker-scaffold06320-augustus-gene-0.9 maker-scaffold06343-snap-gene-0.11 maker-scaffold06357-snap-gene-0.17 maker-scaffold06363-augustus-gene-0.15 maker-scaffold06381-augustus-gene-0.14 maker-scaffold06398-augustus-gene-0.11 maker-scaffold06427-snap-gene-0.20
maker-scaffold06455-snap-gene-0.18 maker-scaffold06457-augustus-gene-0.12 maker-scaffold06465-snap-gene-0.16 maker-scaffold06472-snap-gene-0.15 maker-scaffold06483-augustus-gene-0.11 maker-scaffold06493-snap-gene-0.15 maker-scaffold06495-augustus-gene-0.10 maker-scaffold06505-snap-gene-0.3 maker-scaffold06527-snap-gene-0.17 maker-scaffold06532-augustus-gene-0.19 maker-scaffold06573-snap-gene-0.13 maker-scaffold06582-snap-gene-0.15 maker-scaffold06588-augustus-gene-0.11 maker-scaffold06597-augustus-gene-0.14 maker-scaffold06619-snap-gene-0.10 maker-scaffold06636-augustus-gene-0.10 maker-scaffold06673-augustus-gene-0.15 maker-scaffold06715-augustus-gene-0.11 maker-scaffold06715-snap-gene-0.12 maker-scaffold06765-snap-gene-0.16 maker-scaffold06828-snap-gene-0.7 maker-scaffold06845-snap-gene-0.13 maker-scaffold06890-snap-gene-0.9 maker-scaffold06906-snap-gene-0.18 maker-scaffold06986-augustus-gene-0.13
maker-scaffold06995-augustus-gene-0.15 maker-scaffold07006-snap-gene-0.15 maker-scaffold07038-snap-gene-0.16 maker-scaffold07044-snap-gene-0.11 maker-scaffold07094-augustus-gene-0.7 maker-scaffold07102-snap-gene-0.19 maker-scaffold07161-augustus-gene-0.12 maker-scaffold07242-snap-gene-0.8 maker-scaffold07247-augustus-gene-0.8 maker-scaffold07312-augustus-gene-0.19 maker-scaffold07312-augustus-gene-0.20 maker-scaffold07324-augustus-gene-0.14 maker-scaffold07336-snap-gene-0.13 maker-scaffold07390-snap-gene-0.6 maker-scaffold07528-snap-gene-0.23 maker-scaffold07561-snap-gene-0.14 maker-scaffold07581-snap-gene-0.5 maker-scaffold07582-augustus-gene-0.11 maker-scaffold07614-augustus-gene-0.14 maker-scaffold07626-snap-gene-0.7 maker-scaffold07630-augustus-gene-0.9 maker-scaffold07650-augustus-gene-0.11 maker-scaffold07652-augustus-gene-0.10 maker-scaffold07693-augustus-gene-0.16 maker-scaffold07728-snap-gene-0.13
maker-scaffold07731-snap-gene-0.12 maker-scaffold07775-snap-gene-0.19 maker-scaffold07779-snap-gene-0.17 maker-scaffold07783-augustus-gene-0.15 maker-scaffold07864-augustus-gene-0.21 maker-scaffold07878-augustus-gene-0.11 maker-scaffold07894-augustus-gene-0.11 maker-scaffold07969-augustus-gene-0.7 maker-scaffold08019-snap-gene-0.23 maker-scaffold08068-snap-gene-0.16 maker-scaffold08075-snap-gene-0.3 maker-scaffold08112-snap-gene-0.12 maker-scaffold08115-snap-gene-0.14 maker-scaffold08115-snap-gene-0.17 maker-scaffold08118-augustus-gene-0.8 maker-scaffold08150-augustus-gene-0.14 maker-scaffold08152-augustus-gene-0.6 maker-scaffold08155-snap-gene-0.16 maker-scaffold08156-augustus-gene-0.10 maker-scaffold08196-snap-gene-0.10 maker-scaffold08205-snap-gene-0.14 maker-scaffold08216-augustus-gene-0.7 maker-scaffold08222-augustus-gene-0.10 maker-scaffold08225-augustus-gene-0.9 maker-scaffold08281-snap-gene-0.11
